Organism: Rhodobacter maris. Proteins placed by automatic annotation (unreviewed entries).

Sub-pathway: XMP from IMP
Step 1 of 1: IMP dehydrogenase (EC 1.1.1.205). Genes: guaB (SAMN05877831_106135, A0A285SJL0)
  IMP + NAD(+) + H2O = XMP + NADH + H(+) [RHEA:11708]

Pathway: XMP biosynthesis via de novo pathway (purine metabolism) in Rhodobacter maris.
